Quorum sensing - Fontisubflavum oceani
KEGG pathway rhoc02024
Organism: Fontisubflavum oceani (Prokaryotes > Bacteria > Alphaproteobacteria > Fontisubflavum)
The steps and any description are KEGG's general ones. This genome's genes are matched to them by orthology.
Class: Cellular Processes > Cellular community - prokaryotes

Quorum sensing (QS) is a regulatory system that allows bacteria to share information about cell density and adjust gene expression accordingly. All QS bacteria produce and release chemical signal molecules called autoinducers (AIs) that increase in concentration as a function of cell density. The most commonly studied AIs belong to one of the following three categories: acylated homoserine lactones, also referred to as AI-1, used by Gram-negative bacteria; peptide signals, used by Gram-positive bacteria; and AI-2, used by both Gram-negative and Gram-positive bacteria. QS can be divided into at least 4 steps: production of AIs by the bacterial cell; release of AIs, either actively or passively, into the surrounding environment; recognition of AIs by specific receptors; and leading to changes in gene regulation once they exceed a threshold concentration. The processes controlled by QS include virulence, competence, conjugation, antibiotic production, motility, sporulation, and biofilm formation.

## Genes
* hfq (QTA57_13755): RNA chaperone Hfq [K03666]
* QTA57_12465: aminodeoxychorismate/anthranilate synthase component II [K01658; EC 4.1.3.27]
* QTA57_14600: 3-deoxy-7-phosphoheptulonate synthase class II [K01626; EC 2.5.1.54]
* QTA57_09680: PhzF family phenazine biosynthesis protein [K06998; EC 5.3.3.17]
* QTA57_07485: autoinducer binding domain-containing protein [K07782]
* QTA57_14025: extracellular solute-binding protein [K02055]
* QTA57_15975: ABC transporter substrate-binding protein [K02055]
* QTA57_14040: ABC transporter permease [K02053]
* QTA57_15965: ABC transporter permease [K02053]
* QTA57_15970: ABC transporter permease subunit [K02054]
* QTA57_14030: ABC transporter ATP-binding protein [K02052]
* QTA57_13310: ABC transporter substrate-binding protein [K01999]
* QTA57_03815: branched-chain amino acid ABC transporter permease [K01997]
* QTA57_13290: branched-chain amino acid ABC transporter permease [K01997]
* QTA57_03800: branched-chain amino acid ABC transporter permease [K01998]
* QTA57_13285: branched-chain amino acid ABC transporter permease [K01998]
* QTA57_03825: ABC transporter ATP-binding protein [K01995]
* QTA57_13305: ABC transporter ATP-binding protein [K01995]
* QTA57_03790: ABC transporter ATP-binding protein [K01996]
* QTA57_13300: ABC transporter ATP-binding protein [K01996]
* QTA57_00670: AMP-binding protein [K01897; EC 6.2.1.3]
* QTA57_03835: AMP-binding protein [K01897; EC 6.2.1.3]
* QTA57_00555: Crp/Fnr family transcriptional regulator [K10914]
* ribA (QTA57_04175): GTP cyclohydrolase II [K01497; EC 3.5.4.25]
* ribD (QTA57_08745): bifunctional diaminohydroxyphosphoribosylaminopyrimidine deaminase/5-amino-6-(5-phosphoribosylamino)uracil reductase RibD [K11752; EC 3.5.4.26, 1.1.1.193]
* QTA57_01990: DMT family transporter [K09936]
* QTA57_12660: DMT family transporter [K09936]
* QTA57_11495: peptide ABC transporter substrate-binding protein [K15580]
* oppB (QTA57_11500): oligopeptide ABC transporter permease OppB [K15581]
* QTA57_11505: ABC transporter permease subunit [K15582]
* QTA57_11510: ATP-binding cassette domain-containing protein [K15583]
* QTA57_11515: ATP-binding cassette domain-containing protein [K10823]
* QTA57_00825: peptide ABC transporter substrate-binding protein [K02035]
* QTA57_00970: ABC transporter substrate-binding protein [K02035]
* QTA57_02225: ABC transporter substrate-binding protein [K02035]
* QTA57_02980: ABC transporter substrate-binding protein [K02035]
* QTA57_04505: ABC transporter substrate-binding protein [K02035]
* QTA57_04530: ABC transporter substrate-binding protein [K02035]
* QTA57_11330: ABC transporter substrate-binding protein [K02035]
* QTA57_11465: ABC transporter substrate-binding protein [K02035]
* QTA57_14710: ABC transporter substrate-binding protein [K02035]
* QTA57_15275: ABC transporter substrate-binding protein [K02035]
* QTA57_16105: ABC transporter substrate-binding protein [K02035]
* QTA57_17635: ABC transporter substrate-binding protein [K02035]
* QTA57_00835: ABC transporter permease [K02033]
* QTA57_02050: ABC transporter permease [K02033]
* QTA57_02235: ABC transporter permease [K02033]
* QTA57_02970: ABC transporter permease [K02033]
* QTA57_04510: ABC transporter permease [K02033]
* QTA57_11360: ABC transporter permease [K02033]
* QTA57_14715: ABC transporter permease [K02033]
* QTA57_15270: ABC transporter permease [K02033]
* QTA57_16135: ABC transporter permease [K02033]
* QTA57_17640: ABC transporter permease [K02033]
* QTA57_00840: ABC transporter permease [K02034]
* QTA57_02055: ABC transporter permease [K02034]
* QTA57_02240: hypothetical protein [K02034]
* QTA57_02965: ABC transporter permease [K02034]
* QTA57_04515: ABC transporter permease [K02034]
* QTA57_11365: ABC transporter permease [K02034]
* QTA57_14720: ABC transporter permease [K02034]
* QTA57_15265: ABC transporter permease [K02034]
* QTA57_16000: ABC transporter permease [K02034]
* QTA57_16140: ABC transporter permease [K02034]
* QTA57_17645: ABC transporter permease [K02034]
* QTA57_02230: ABC transporter ATP-binding protein [K02031]
* QTA57_02960: ABC transporter ATP-binding protein [K02031]
* QTA57_04520: ABC transporter ATP-binding protein [K02031]
* QTA57_11350: ABC transporter ATP-binding protein [K02031]
* QTA57_15255: ABC transporter ATP-binding protein [K02031]
* QTA57_16005: ABC transporter ATP-binding protein [K02031]
* QTA57_16145: ABC transporter ATP-binding protein [K02031]
* QTA57_00820: ABC transporter ATP-binding protein [K02032]
* QTA57_04525: dipeptide ABC transporter ATP-binding protein [K02032]
* QTA57_11345: ATP-binding cassette domain-containing protein [K02032]
* QTA57_15250: ATP-binding cassette domain-containing protein [K02032]
* QTA57_17630: dipeptide ABC transporter ATP-binding protein [K02032]
* yidC (QTA57_07570): membrane protein insertase YidC [K03217]
* secE (QTA57_07260): preprotein translocase subunit SecE [K03073]
* secG (QTA57_09705): preprotein translocase subunit SecG [K03075]
* secY (QTA57_07455): preprotein translocase subunit SecY [K03076]
* yajC (QTA57_09405): preprotein translocase subunit YajC [K03210]
* secA (QTA57_05405): preprotein translocase subunit SecA [K03070; EC 7.4.2.8]
* secB (QTA57_04840): protein-export chaperone SecB [K03071]
